Hydrogen sulfide biosynthesis in Nonomuraea pusilla

Class: Sulfur metabolism. Proteins placed by automatic annotation (unreviewed entries).

Sub-pathway: sulfite from sulfate
Step 1 of 3: sulfate adenylyltransferase (EC 2.7.7.4). Genes: cysN (SAMN05660976_00377, A0A1H7GHG6)
  sulfate + ATP + H(+) = adenosine 5'-phosphosulfate + diphosphate [RHEA:18133]
Step 1 of 3: sulfate adenylyltransferase (EC 2.7.7.4); adenylyl-sulfate kinase (EC 2.7.1.25). Genes: cysC (SAMN05660976_00752, A0A1H7IGS1)
  sulfate + ATP + H(+) = adenosine 5'-phosphosulfate + diphosphate [RHEA:18133]
  adenosine 5'-phosphosulfate + ATP = 3'-phosphoadenylyl sulfate + ADP + H(+) [RHEA:24152]
Step 2 of 3: adenylyl-sulfate kinase (EC 2.7.1.25). Genes: cysC (SAMN05660976_00392, A0A1H7GHK6)
  adenosine 5'-phosphosulfate + ATP = 3'-phosphoadenylyl sulfate + ADP + H(+) [RHEA:24152]
